# Pentose and glucuronate interconversions - Acinetobacter lanii
KEGG pathway alj00040
Organism: Acinetobacter lanii (Prokaryotes > Bacteria > other Gammaproteobacteria > Acinetobacter)
Derived from the reference map by orthology, which does not show that the pathway is active here.
Class: Metabolism > Carbohydrate metabolism

Reactions:
  UDP-glucose <=> UDP-glucuronate. UDP-glucose + H2O + 2 NAD+ <=> UDP-glucuronate + 2 NADH + 2 H+ (R00286, EC 1.1.1.22). Catalysed by UDPglucose 6-dehydrogenase: G8D99_14990.
  D-Glucose 1-phosphate => UDP-glucose. UTP + D-Glucose 1-phosphate <=> Diphosphate + UDP-glucose (R00289, EC 2.7.7.9). Catalysed by UTP--glucose-1-phosphate uridylyltransferase: galU (G8D99_14995).
  D-Xylonate <=> 2-Dehydro-3-deoxy-D-xylonate. D-Xylonate <=> 2-Dehydro-3-deoxy-D-xylonate + H2O (R02429, EC 4.2.1.82). Catalysed by xylonate dehydratase: G8D99_07925.
  2,5-Dioxopentanoate => 2-Oxoglutarate. 2,5-Dioxopentanoate + NADP+ + H2O <=> 2-Oxoglutarate + NADPH + H+ (R00264, EC 1.2.1.26). Catalysed by 2,5-dioxopentanoate dehydrogenase: G8D99_08125.
  D-Ribulose 5-phosphate <=> D-Xylulose 5-phosphate (R01529, EC 5.1.3.1). Catalysed by ribulose-phosphate 3-epimerase: rpe (G8D99_12015).
  D-Ribitol 5-phosphate <=> D-Ribulose 5-phosphate. D-Ribitol 5-phosphate + NADP+ <=> D-Ribulose 5-phosphate + NADPH + H+ (R01525, EC 1.1.1.405). Catalysed by ribitol-5-phosphate 2-dehydrogenase (NADP+) / D-ribitol-5-phosphate cytidylyltransferase: G8D99_14930.
  D-Ribitol 5-phosphate <=> CDP-ribitol. CTP + D-Ribitol 5-phosphate <=> Diphosphate + CDP-ribitol (R02921, EC 2.7.7.40). Catalysed by ribitol-5-phosphate 2-dehydrogenase (NADP+) / D-ribitol-5-phosphate cytidylyltransferase: G8D99_14930.
